Organism: Psychrobacter piscatorii. Proteins placed by automatic annotation (unreviewed entries).

Sub-pathway: (S)-malate from isocitrate
Step 2 of 2: malate synthase (EC 2.3.3.9). Genes: glcB (AS194_05915, A0A0T6DSZ8)
  glyoxylate + acetyl-CoA + H2O = (S)-malate + CoA + H(+) [RHEA:18181]

Pathway: glyoxylate cycle (carbohydrate metabolism) in Psychrobacter piscatorii.
